Organism: Streptomyces alboflavus. Proteins placed by automatic annotation (unreviewed entries).

Member: 2-phospho-L-lactate transferase (EC 2.7.8.28). Genes: cofD (SMD44_03376, A0A1Z1WBX3)
  enolpyruvoyl-2-diphospho-5'-guanosine + 7,8-didemethyl-8-hydroxy-5-deazariboflavin = dehydro coenzyme F420-0 + GMP + H(+) [RHEA:27510]
Member: phosphoenolpyruvate guanylyltransferase (EC 2.7.7.105). Genes: cofC (SMD44_06197, A0A1Z1WK02)
  phosphoenolpyruvate + GTP + H(+) = enolpyruvoyl-2-diphospho-5'-guanosine + diphosphate [RHEA:30519]
Member: coenzyme F420-1:gamma-L-glutamate ligase (EC 6.3.2.34); coenzyme F420-0:L-glutamate ligase (EC 6.3.2.31); dehydro coenzyme F420 reductase (EC 1.3.8.17). Genes: cofE (SMD44_03377, A0A1Z1WBX4)
  oxidized coenzyme F420-1 + GTP + L-glutamate = oxidized coenzyme F420-2 + GDP + phosphate + H(+) [RHEA:30523]
  oxidized coenzyme F420-0 + GTP + L-glutamate = oxidized coenzyme F420-1 + GDP + phosphate + H(+) [RHEA:30555]
  oxidized coenzyme F420-0 + FMN + H(+) = dehydro coenzyme F420-0 + FMNH2 [RHEA:60360]

Pathway: coenzyme F420 biosynthesis (cofactor biosynthesis) in Streptomyces alboflavus.
